# F511_17296 targets (part 2 of 2)

Organism: Dorcoceras hygrometricum
Source: PlantRegMap
Method: promoter scan with the factor's binding motif, no further support

Genes with the motif in their promoter, continued:
F511_32456, F511_08732, F511_01209, F511_24279, F511_22428, F511_12017, F511_47525, F511_16108, F511_46015, F511_03258, F511_15556, F511_08109, F511_19918, F511_47573, F511_03815, F511_16200, F511_09409, F511_11155, F511_21947, F511_36895, F511_14871, F511_28631, F511_33289, F511_12611, F511_01729,
F511_46106, F511_46620, F511_32985, F511_01894, F511_30289, F511_04827, F511_21068, F511_06227, F511_08093, F511_14750, F511_46595, F511_00718, F511_10826, F511_16092, F511_15825, F511_31344, F511_27378, F511_27988, F511_35600, F511_46805, F511_14079, F511_21546, F511_09395, F511_16939, F511_44515,
F511_06065, F511_15253, F511_47260, F511_06606, F511_34786, F511_42558, F511_33292, F511_15358, F511_33564, F511_23976, F511_15828, F511_27282, F511_08511, F511_42571, F511_00094, F511_23494, F511_25064, F511_20317, F511_11974, F511_03864, F511_09383, F511_10831, F511_21166, F511_25663, F511_03345,
F511_47136, F511_30057, F511_44696, F511_46925, F511_43223, F511_46433, F511_32197, F511_20455, F511_24366, F511_08088, F511_32095, F511_46509, F511_30134, F511_29965, F511_22571, F511_35473, F511_02352, F511_43453, F511_03269, F511_02382, F511_23205, F511_23736, F511_45768, F511_09793, F511_46163,
F511_45769, F511_02410, F511_01074, F511_06706, F511_41383, F511_14858, F511_30515, F511_23268, F511_19399, F511_17175, F511_03595, F511_12761, F511_18533, F511_27424, F511_12688, F511_04287, F511_38670, F511_46953, F511_16196, F511_18678, F511_45937, F511_02385, F511_33269, F511_27535, F511_46148,
F511_02422, F511_21880, F511_31885, F511_22480, F511_16229, F511_35622, F511_12198, F511_25838, F511_15924, F511_08712, F511_40406, F511_17090, F511_19155, F511_44187, F511_19690, F511_08339, F511_27009, F511_08051, F511_21700, F511_32099, F511_34540, F511_28052, F511_43363, F511_40298, F511_02359,
F511_20994, F511_45370, F511_30303, F511_09438, F511_31681, F511_29775, F511_34062, F511_29254, F511_34496, F511_28976, F511_15779, F511_42248, F511_09394, F511_06288, F511_19104, F511_36262, F511_41188, F511_04817, F511_37023, F511_10211, F511_20737, F511_14216, F511_42521, F511_41660, F511_07769,
F511_17297, F511_47338, F511_23000, F511_16212, F511_03762, F511_37031, F511_03647, F511_08503, F511_35485, F511_24585, F511_09376, F511_00598, F511_21033, F511_14086, F511_37586, F511_09368, F511_25479, F511_40347, F511_20535, F511_45415, F511_44987, F511_46139, F511_21769, F511_46084, F511_31544,
F511_46638, F511_23786, F511_14803, F511_25851, F511_28202, F511_45479, F511_02360, F511_04324, F511_37135, F511_28123, F511_31108, F511_46314, F511_47451, F511_08118, F511_03561, F511_15059, F511_01787, F511_16203, F511_26270, F511_43192, F511_41674, F511_10027, F511_13036, F511_12201, F511_29935,
F511_22030, F511_38965, F511_47120, F511_39372, F511_36350, F511_21326, F511_00692, F511_43433, F511_42143, F511_47137, F511_25527, F511_21704, F511_05679, F511_44701, F511_47406, F511_37254, F511_31079, F511_22257, F511_03447, F511_42939, F511_35831, F511_38761, F511_17925, F511_03775, F511_43541,
F511_38834, F511_20175, F511_47049, F511_47165, F511_12726, F511_35543, F511_35556, F511_11923, F511_47222, F511_09377, F511_08521, F511_11573, F511_10634, F511_39934, F511_08108, F511_31583, F511_27921, F511_13192, F511_31044, F511_36704, F511_18350, F511_00639, F511_10058, F511_18498, F511_08116,
F511_47235, F511_44856, F511_34981, F511_47460, F511_31991, F511_29735, F511_17315, F511_00513, F511_32565, F511_45334, F511_06659, F511_14971, F511_43925, F511_28645, F511_04462, F511_19755, F511_43258, F511_44648, F511_36191, F511_03195, F511_47389, F511_09303, F511_15145, F511_15470, F511_40470,
F511_16237, F511_39678, F511_26692, F511_02394, F511_00825, F511_16902, F511_46064, F511_35413, F511_32758, F511_02676, F511_00130, F511_09460, F511_01144, F511_43866, F511_40428, F511_17298, F511_29932, F511_19677, F511_02587, F511_23499, F511_04775, F511_06136, F511_37825, F511_15381, F511_37064,
F511_08531, F511_02408, F511_18937, F511_17932, F511_06029, F511_41901, F511_26712, F511_43629, F511_47258, F511_19406, F511_26509, F511_21558, F511_46085, F511_45890, F511_06381, F511_17749, F511_12701, F511_12735, F511_09694, F511_37229, F511_02397, F511_38950, F511_13589, F511_30033, F511_29857,
F511_28051, F511_22267, F511_20923, F511_46826, F511_22054, F511_10490, F511_43240, F511_27494, F511_24285, F511_23971, F511_45336, F511_45020, F511_24125, F511_31668, F511_12566, F511_15562, F511_32185, F511_11063, F511_32249, F511_04315, F511_37545, F511_26210, F511_33931, F511_16228, F511_45168,
F511_28638, F511_12783, F511_18613, F511_43386, F511_45566, F511_38454, F511_46603, F511_29467, F511_10774, F511_12770, F511_35252, F511_43618, F511_45612, F511_21774, F511_29430, F511_45978, F511_43324, F511_01530, F511_37329, F511_01228, F511_20997, F511_31105, F511_05036, F511_08041, F511_46401,
F511_07556, F511_26137, F511_35425, F511_45601, F511_03546, F511_05150, F511_30271, F511_45403, F511_15780, F511_36297, F511_25996, F511_24819, F511_32960, F511_06698, F511_10358, F511_16146, F511_00212, F511_14558, F511_08606, F511_25629, F511_10965, F511_47357, F511_35044, F511_02425, F511_12288,
F511_02743, F511_05962, F511_42915, F511_46573, F511_17613, F511_11196, F511_09071, F511_09110, F511_20757, F511_09172, F511_36044, F511_08031, F511_14379, F511_11603, F511_06710, F511_19268, F511_17907, F511_45617, F511_23037, F511_24550, F511_23566, F511_46969, F511_08838, F511_47740, F511_46749,
F511_20086, F511_43056, F511_30620, F511_19379, F511_04299, F511_27564, F511_20186, F511_34010, F511_01163, F511_44419, F511_11520, F511_39403, F511_08122, F511_17357, F511_10085, F511_08052, F511_27734, F511_38248, F511_33789, F511_20667, F511_04077, F511_47409, F511_08517, F511_19569, F511_42319,
F511_02117, F511_17500, F511_16933, F511_39774, F511_03343, F511_34612, F511_15573, F511_20903, F511_29272, F511_47321, F511_04331, F511_45788, F511_43085, F511_40906, F511_46346, F511_27582, F511_17502, F511_14744, F511_19834, F511_02001, F511_39335, F511_34937, F511_26649, F511_16821, F511_44546,
F511_21213, F511_45953, F511_28477, F511_25691, F511_46150, F511_22111, F511_28603, F511_41604, F511_08510, F511_11111, F511_39260, F511_08532, F511_33262, F511_08785, F511_24102, F511_39478, F511_11223, F511_25291, F511_08030, F511_09446, F511_37648, F511_46367, F511_15747, F511_08492, F511_45982,
F511_45585, F511_11070, F511_02399, F511_46417, F511_07891, F511_46795, F511_13419, F511_34203, F511_18279, F511_39890, F511_20849, F511_09458, F511_10460, F511_14148, F511_01392, F511_02370, F511_07927, F511_04718, F511_08110, F511_10651, F511_42894, F511_25340, F511_02365, F511_04323, F511_42465,
F511_47503, F511_19548, F511_45863, F511_20853, F511_44649, F511_45854, F511_03763, F511_02064, F511_42500, F511_29325, F511_33454, F511_05232, F511_03735, F511_05449, F511_38860, F511_19244, F511_03072, F511_08111, F511_27978, F511_08209, F511_32214, F511_16219, F511_03897, F511_21265, F511_31559,
F511_04722, F511_14083, F511_22438, F511_26256, F511_34653, F511_41170, F511_42014, F511_21478, F511_11746, F511_07596, F511_26670, F511_37467, F511_03234, F511_13037, F511_39936, F511_46752, F511_21548, F511_06213, F511_46048, F511_46608, F511_15117, F511_01102, F511_46319, F511_46870, F511_37212,
F511_07014, F511_44440, F511_00152, F511_18073, F511_46390, F511_43486, F511_39657, F511_14347, F511_12547, F511_38368, F511_17464, F511_37408, F511_46077, F511_13570, F511_23416, F511_14063, F511_08533, F511_29953, F511_33253, F511_16110, F511_41171, F511_42133, F511_21266, F511_02409, F511_33450,
F511_13285, F511_26218, F511_04495, F511_35734, F511_37249, F511_07353, F511_12656, F511_18854, F511_44059, F511_08541, F511_46837, F511_04143, F511_43608, F511_13343, F511_25792, F511_24935, F511_35070, F511_42446, F511_44269, F511_32999, F511_45347, F511_32818, F511_15847, F511_27260, F511_43215,
F511_45063, F511_06158, F511_33832, F511_11650, F511_45998, F511_22237, F511_28307, F511_11903, F511_21079, F511_10152, F511_22262, F511_38885, F511_27128, F511_42526, F511_16221, F511_20461, F511_47261, F511_24237, F511_41738, F511_18451, F511_33076, F511_14343, F511_36234, F511_24280, F511_17864,
F511_07970, F511_41526, F511_43670, F511_43252, F511_45189, F511_32890, F511_45781, F511_02268, F511_13846, F511_15400, F511_22057, F511_34271, F511_08084, F511_25207, F511_26183, F511_05736, F511_23866, F511_35956, F511_01087, F511_35709, F511_34785, F511_46583, F511_40958, F511_39874, F511_20057,
F511_04658, F511_45971, F511_07406, F511_24278, F511_12440, F511_38563, F511_38929, F511_39341, F511_15672, F511_04314, F511_10574, F511_24899, F511_08602, F511_21313, F511_36613, F511_08025, F511_16223, F511_24282, F511_06353, F511_06290, F511_14991, F511_40353, F511_40959, F511_45468, F511_15965,
F511_34374, F511_40083, F511_24274, F511_07064, F511_09391, F511_46605, F511_38402, F511_23699, F511_00296, F511_47051, F511_17125, F511_25793, F511_29957, F511_27105, F511_16179, F511_16793, F511_24283, F511_09591, F511_24074, F511_19788, F511_20359, F511_33842, F511_04865, F511_38837, F511_11998,
F511_30042, F511_15571, F511_07654, F511_12573, F511_46057, F511_25779, F511_04478, F511_43007, F511_00690, F511_04226, F511_02364, F511_47189, F511_12635, F511_43915, F511_43209, F511_32405, F511_04343, F511_09407, F511_20302, F511_13318, F511_09388, F511_01931, F511_46541, F511_44275, F511_19526,
F511_18323, F511_33549, F511_02413, F511_47477, F511_16175, F511_24717, F511_03614, F511_03680, F511_32273, F511_02107, F511_25660, F511_08191, F511_03039, F511_44356, F511_34096, F511_09453, F511_26111, F511_45240, F511_33241, F511_27369, F511_29006, F511_37027, F511_16027, F511_12313, F511_25823,
F511_33125, F511_45560, F511_02398, F511_02209, F511_04664, F511_23123, F511_37121, F511_21139, F511_35552, F511_02357, F511_46800, F511_00033, F511_25041, F511_36156, F511_40736, F511_39996, F511_18197, F511_40374, F511_02202, F511_25198, F511_20549, F511_01865, F511_11643, F511_37285, F511_01765,
F511_08217, F511_46900, F511_29626, F511_12047, F511_45282, F511_14369, F511_23686, F511_31532, F511_00942, F511_06880, F511_36007, F511_36324, F511_14679, F511_14166, F511_38690, F511_17247, F511_00728, F511_43662, F511_08887, F511_45080, F511_08040, F511_04288, F511_24403, F511_43296, F511_04515,
F511_44267, F511_46284, F511_23846, F511_45944, F511_36514, F511_45169, F511_27776, F511_46373, F511_09961, F511_16109, F511_25546, F511_21135, F511_30617, F511_22345, F511_06284, F511_28054, F511_47465, F511_31034, F511_12166, F511_45365, F511_27833, F511_25169, F511_23079, F511_45877, F511_33982,
F511_28861, F511_29589, F511_09373, F511_46802, F511_27417, F511_18442, F511_15544, F511_15357, F511_08529, F511_09384, F511_09447, F511_35291, F511_15167, F511_17196, F511_03109, F511_02759, F511_11429, F511_10453, F511_40412, F511_02414, F511_13327, F511_18101, F511_45194, F511_10368, F511_22212,
F511_45445, F511_18051, F511_34700, F511_46125, F511_28908, F511_27310, F511_01546, F511_09056, F511_23340, F511_08825, F511_47423, F511_43067, F511_00044, F511_28636, F511_24901, F511_45639, F511_25544, F511_46364, F511_10823, F511_19709, F511_47221, F511_46080, F511_20625, F511_47047, F511_15023,
F511_07056, F511_22223, F511_31619, F511_09583, F511_09367, F511_10661, F511_28259, F511_00424, F511_25094, F511_18740, F511_38157, F511_06209, F511_36249, F511_43309, F511_10587, F511_07094, F511_39893, F511_43560, F511_10806, F511_08788, F511_00750, F511_32995, F511_19242, F511_36436, F511_10644,
F511_10212, F511_10002, F511_25952, F511_38583, F511_25318, F511_38618, F511_42992, F511_30307, F511_06266, F511_09396, F511_11958, F511_36519, F511_10601, F511_15795, F511_09400, F511_08053, F511_45218, F511_32364, F511_05819, F511_04723, F511_24344, F511_07403, F511_19111, F511_02791, F511_31302,
F511_00866, F511_45251, F511_28334, F511_37555, F511_17750, F511_00297, F511_45802, F511_19475, F511_23309, F511_29795, F511_32519, F511_25145, F511_38745, F511_41415, F511_02395, F511_45162, F511_46247, F511_43421, F511_02666, F511_45841, F511_02353, F511_19025, F511_26362, F511_35436, F511_18326,
F511_44065, F511_38629, F511_08495, F511_25650, F511_03707, F511_41479, F511_31273, F511_10974, F511_45934, F511_43364, F511_34554, F511_12398, F511_20559, F511_04618, F511_34122, F511_39093, F511_00139, F511_34576, F511_11714, F511_25204, F511_06141, F511_09455, F511_30578, F511_09452, F511_09546,
F511_47322, F511_08119, F511_02380, F511_15553, F511_28317, F511_44018, F511_08000, F511_34997, F511_16226, F511_21695, F511_45703, F511_45873, F511_43869, F511_46587, F511_02612, F511_08075, F511_46153, F511_19398, F511_17472, F511_30372, F511_11277, F511_45667, F511_44152, F511_39809, F511_45623,
F511_45528, F511_02814, F511_46862, F511_18168, F511_28563, F511_02658, F511_30078, F511_15567, F511_02469, F511_08891, F511_10143, F511_04295, F511_28806, F511_31181, F511_18077, F511_45193, F511_45987, F511_46156, F511_43025, F511_25484, F511_05108, F511_30805, F511_09655, F511_01030, F511_36325,
F511_16746, F511_46985, F511_02054, F511_32730, F511_45690, F511_01079, F511_43409, F511_46861, F511_06512, F511_44556, F511_19493, F511_25502, F511_11313, F511_22080, F511_05414, F511_04319, F511_19468, F511_22687, F511_02388, F511_34326, F511_22355, F511_26077, F511_32047, F511_26223, F511_46631,
F511_09366, F511_12332, F511_43319, F511_30764, F511_22837, F511_24467, F511_07919, F511_47318, F511_04777, F511_36875, F511_21901, F511_08536, F511_01427, F511_43895, F511_07619, F511_09445, F511_27498, F511_06492, F511_32224, F511_21897, F511_41067, F511_02404, F511_36146, F511_45591, F511_04290,
F511_43672, F511_29591, F511_14584, F511_29939, F511_04342, F511_46339, F511_37735, F511_08098, F511_00584, F511_45094, F511_21841, F511_25208, F511_15304, F511_47043, F511_35222, F511_36984, F511_45694, F511_02416, F511_07822, F511_38701, F511_44798, F511_02298, F511_10854, F511_14071, F511_14356,
F511_02396, F511_16701, F511_13784, F511_02981, F511_32072, F511_26175, F511_35934, F511_44528, F511_43657, F511_45463, F511_41880, F511_46199, F511_36756, F511_08127, F511_17187, F511_08504, F511_25201, F511_01627, F511_36889, F511_34686, F511_25755, F511_06175, F511_22352, F511_25212, F511_08360,
F511_40194, F511_24678, F511_13425, F511_04719, F511_13843, F511_21803, F511_31113, F511_23010, F511_10299, F511_02375, F511_08772, F511_41185, F511_31595, F511_01693, F511_29898, F511_24396, F511_20926, F511_47757, F511_22407, F511_45714, F511_30224, F511_02378, F511_14632, F511_10040, F511_46658,
F511_19576, F511_16206, F511_47104, F511_05461, F511_33368, F511_28639, F511_39437, F511_17384, F511_24253, F511_18295, F511_02212, F511_45546, F511_25634, F511_05022, F511_09030, F511_34974, F511_14699, F511_35759, F511_16876, F511_00991, F511_46818, F511_22318, F511_31718, F511_27073, F511_41474,
F511_19935, F511_15559, F511_05366, F511_19310, F511_09370, F511_32487, F511_38329, F511_31274, F511_07302, F511_40140, F511_09887, F511_46230, F511_45532, F511_22354, F511_28760, F511_30041, F511_46441, F511_33924, F511_46660, F511_46503, F511_10905, F511_04160, F511_22521, F511_12305, F511_45233,
F511_45715, F511_42136, F511_45174, F511_09448, F511_06679, F511_15218, F511_28582, F511_45557, F511_36525, F511_43606, F511_24159, F511_36823, F511_16266, F511_28545, F511_04764, F511_14760, F511_07537, F511_30017, F511_08125, F511_45855, F511_39872, F511_19674, F511_47155, F511_47713, F511_02200,
F511_05676, F511_23122, F511_18091, F511_33379, F511_47326, F511_19614, F511_26320, F511_02024, F511_45900, F511_46002, F511_38580, F511_36574, F511_46427, F511_09398, F511_11902, F511_46371, F511_34458, F511_08117, F511_25485, F511_47360, F511_36817, F511_26282, F511_41451, F511_02354, F511_46732,
F511_26663, F511_17849, F511_41019, F511_18225, F511_06580, F511_35350, F511_27375, F511_28640, F511_20501, F511_47039, F511_39492, F511_22633, F511_06847, F511_29960, F511_03613, F511_07061, F511_36506, F511_29380, F511_11322, F511_46545, F511_09356, F511_40086, F511_05929, F511_00924, F511_21411,
F511_04544, F511_23027, F511_02391, F511_06060, F511_21076, F511_46682, F511_04257, F511_31850, F511_42047, F511_46973, F511_36888, F511_16650, F511_42141, F511_43230, F511_12404, F511_20191, F511_34198, F511_24476, F511_39264, F511_01623, F511_05322, F511_25338, F511_25765, F511_00785, F511_28641,
F511_43242, F511_03313, F511_43702, F511_02506, F511_23478, F511_18272, F511_15570, F511_32323, F511_36221, F511_04337, F511_21542, F511_35275, F511_03053, F511_37279, F511_25139, F511_46995, F511_14281, F511_36029, F511_44561, F511_46934, F511_46444, F511_46370, F511_18013, F511_38760, F511_32265,
F511_29027, F511_34783, F511_10922, F511_08540, F511_23064, F511_11075, F511_08081, F511_30673, F511_24592, F511_11378, F511_15550, F511_45281, F511_46796, F511_34917, F511_47463, F511_28758, F511_15829, F511_38697, F511_00817, F511_37810, F511_16050, F511_39639, F511_10256, F511_27735, F511_45207,
F511_20518, F511_16972, F511_45573, F511_29448, F511_16721, F511_05706, F511_24823, F511_08522, F511_21579, F511_29082, F511_34402, F511_26252, F511_03301, F511_16417, F511_40877, F511_20907, F511_01913, F511_12097, F511_36230, F511_39377, F511_12128, F511_02289, F511_46101, F511_06540, F511_14430,
F511_28270, F511_01239, F511_19024, F511_20475, F511_16020, F511_46614, F511_31282, F511_47205, F511_46265, F511_44235, F511_20928, F511_25351, F511_02363, F511_09268, F511_27492, F511_02415, F511_47663, F511_08708, F511_08060, F511_02604, F511_10053, F511_09379, F511_09399, F511_32270, F511_10856,
F511_18712, F511_13291, F511_44133, F511_16946, F511_40513, F511_46762, F511_34808, F511_12105, F511_44634, F511_05178, F511_40905, F511_05732, F511_27948, F511_39875, F511_00164, F511_40032, F511_04064, F511_21236, F511_32122, F511_46133, F511_41086, F511_46949, F511_24750, F511_02384, F511_07522,
F511_24992, F511_35678, F511_29752, F511_22282, F511_14787, F511_05606, F511_45726, F511_41875, F511_07928, F511_27074, F511_22645, F511_15027, F511_32290, F511_22264, F511_32025, F511_04218, F511_24275, F511_05364, F511_45065, F511_40576, F511_16039, F511_03275
